# Cagra.0434s0049 targets

Organism: Capsella grandiflora
Source: PlantRegMap
Method: promoter scan with the factor's binding motif, no further support

Genes with the motif in their promoter (275):
Cagra.28063s0002, Cagra.2418s0016, Cagra.4395s0211, Cagra.0686s0085, Cagra.21079s0004, Cagra.10421s0007, Cagra.0498s0002, Cagra.1246s0002, Cagra.0888s0035, Cagra.6152s0004, Cagra.0248s0071, Cagra.2098s0007, Cagra.2524s0003, Cagra.1013s0026, Cagra.2849s0006, Cagra.1390s0019, Cagra.2460s0013, Cagra.1945s0010, Cagra.7229s0001, Cagra.4396s0039, Cagra.3005s0003, Cagra.6788s0008, Cagra.0050s0016, Cagra.0301s0062, Cagra.24049s0004,
Cagra.2104s0021, Cagra.0228s0023, Cagra.2848s0008, Cagra.2622s0048, Cagra.2848s0065, Cagra.3834s0006, Cagra.0568s0009, Cagra.1103s0002, Cagra.3528s0005, Cagra.10085s0002, Cagra.21079s0005, Cagra.1561s0022, Cagra.25833s0001, Cagra.1443s0016, Cagra.2991s0023, Cagra.8632s0017, Cagra.5414s0033, Cagra.5588s0016, Cagra.6152s0005, Cagra.2761s0003, Cagra.1220s0004, Cagra.1232s0008, Cagra.11531s0001, Cagra.1696s0021, Cagra.0568s0038,
Cagra.4069s0008, Cagra.0568s0043, Cagra.0096s0049, Cagra.26668s0001, Cagra.4431s0006, Cagra.4354s0020, Cagra.1642s0002, Cagra.0605s0094, Cagra.3262s0003, Cagra.0926s0048, Cagra.1671s0294, Cagra.10260s0001, Cagra.0147s0064, Cagra.6304s0002, Cagra.0147s0010, Cagra.1365s0028, Cagra.6942s0025, Cagra.2481s0007, Cagra.0690s0037, Cagra.0086s0054, Cagra.2969s0002, Cagra.0701s0004, Cagra.4894s0024, Cagra.0570s0042, Cagra.0664s0038,
Cagra.0248s0118, Cagra.0701s0003, Cagra.1004s0008, Cagra.3262s0014, Cagra.9217s0016, Cagra.0807s0026, Cagra.1535s0006, Cagra.1707s0009, Cagra.0301s0039, Cagra.1443s0015, Cagra.1062s0027, Cagra.1365s0086, Cagra.4395s0035, Cagra.0612s0046, Cagra.0698s0001, Cagra.1796s0005, Cagra.0824s0035, Cagra.5647s0056, Cagra.0167s0001, Cagra.9281s0001, Cagra.0410s0013, Cagra.1022s0002, Cagra.6704s0005, Cagra.1225s0108, Cagra.0228s0060,
Cagra.2870s0002, Cagra.0202s0048, Cagra.4395s0029, Cagra.27427s0001, Cagra.1671s0086, Cagra.4354s0019, Cagra.1618s0002, Cagra.2300s0002, Cagra.1110s0014, Cagra.0349s0004, Cagra.3346s0024, Cagra.17269s0001, Cagra.24049s0003, Cagra.2007s0054, Cagra.6814s0002, Cagra.13923s0006, Cagra.7354s0001, Cagra.3050s0001, Cagra.23800s0001, Cagra.0684s0005, Cagra.0007s0009, Cagra.1036s0059, Cagra.0334s0012, Cagra.1950s0002, Cagra.0568s0236,
Cagra.1225s0128, Cagra.3793s0008, Cagra.1777s0039, Cagra.8284s0004, Cagra.0542s0005, Cagra.10277s0006, Cagra.2733s0005, Cagra.2007s0037, Cagra.0004s0001, Cagra.2776s0012, Cagra.0612s0035, Cagra.6345s0003, Cagra.1246s0005, Cagra.1671s0088, Cagra.0897s0093, Cagra.7079s0004, Cagra.2337s0010, Cagra.12252s0001, Cagra.0277s0005, Cagra.4082s0010, Cagra.6942s0017, Cagra.0562s0004, Cagra.24647s0001, Cagra.0897s0020, Cagra.1961s0089,
Cagra.1917s0007, Cagra.2240s0053, Cagra.13406s0002, Cagra.10066s0001, Cagra.7100s0001, Cagra.0434s0025, Cagra.2662s0013, Cagra.0084s0021, Cagra.0104s0007, Cagra.2238s0097, Cagra.11433s0001, Cagra.1917s0010, Cagra.29823s0001, Cagra.1695s0013, Cagra.0567s0012, Cagra.0050s0022, Cagra.1757s0010, Cagra.3366s0020, Cagra.6400s0008, Cagra.16072s0001, Cagra.3517s0040, Cagra.4031s0003, Cagra.0444s0001, Cagra.2460s0043, Cagra.0753s0010,
Cagra.2515s0053, Cagra.5414s0039, Cagra.6160s0027, Cagra.1772s0030, Cagra.0427s0014, Cagra.3517s0039, Cagra.1226s0032, Cagra.20203s0001, Cagra.4137s0035, Cagra.1451s0013, Cagra.6891s0004, Cagra.8563s0003, Cagra.0824s0118, Cagra.0301s0063, Cagra.6133s0027, Cagra.7865s0011, Cagra.1361s0053, Cagra.0897s0019, Cagra.0086s0043, Cagra.0569s0018, Cagra.1301s0001, Cagra.0084s0012, Cagra.0301s0055, Cagra.4008s0001, Cagra.1696s0041,
Cagra.0026s0006, Cagra.1725s0043, Cagra.0712s0031, Cagra.23916s0002, Cagra.1914s0008, Cagra.2615s0001, Cagra.1125s0016, Cagra.0596s0005, Cagra.0483s0022, Cagra.0086s0034, Cagra.1131s0004, Cagra.2240s0004, Cagra.1062s0028, Cagra.1033s0010, Cagra.0551s0029, Cagra.1671s0250, Cagra.0853s0008, Cagra.0824s0086, Cagra.1757s0009, Cagra.1884s0014, Cagra.10304s0007, Cagra.10304s0006, Cagra.2179s0046, Cagra.0807s0029, Cagra.3744s0010,
Cagra.1618s0003, Cagra.9801s0006, Cagra.1429s0008, Cagra.2516s0001, Cagra.12206s0004, Cagra.6857s0003, Cagra.2864s0002, Cagra.2935s0006, Cagra.2181s0014, Cagra.0077s0003, Cagra.4909s0053, Cagra.0824s0117, Cagra.6254s0024, Cagra.0007s0072, Cagra.2306s0025, Cagra.4395s0003, Cagra.0917s0067, Cagra.2315s0009, Cagra.5249s0021, Cagra.0834s0058, Cagra.2882s0004, Cagra.0050s0074, Cagra.16435s0021, Cagra.3501s0052, Cagra.7250s0002,
Cagra.9553s0005, Cagra.5742s0011, Cagra.3628s0002, Cagra.2524s0004, Cagra.2098s0018, Cagra.2097s0010, Cagra.0726s0001, Cagra.9332s0004, Cagra.1626s0039, Cagra.0578s0084, Cagra.1317s0082, Cagra.0062s0014, Cagra.1209s0007, Cagra.8005s0001, Cagra.0050s0075, Cagra.0631s0003, Cagra.0077s0008, Cagra.1225s0042, Cagra.3807s0016, Cagra.3631s0002, Cagra.9217s0021, Cagra.1361s0054, Cagra.2515s0052, Cagra.1725s0090, Cagra.3976s0005
